Polyunsaturated fatty acid biosynthesis in Zosterops lateralis melanops

Class: Lipid metabolism. Proteins placed by automatic annotation (unreviewed entries).

Member: very-long-chain 3-oxoacyl-CoA synthase (EC 2.3.1.199). Genes: ELOVL2 (A0A8D2NR43)
  a very-long-chain acyl-CoA + malonyl-CoA + H(+) = a very-long-chain 3-oxoacyl-CoA + CO2 + CoA [RHEA:32727]
Member: very-long-chain 3-oxoacyl-CoA synthase (EC 2.3.1.199). Genes: ELOVL5 (A0A8D2P2Q9)
  a very-long-chain acyl-CoA + malonyl-CoA + H(+) = a very-long-chain 3-oxoacyl-CoA + CO2 + CoA [RHEA:32727]
  (5Z,8Z,11Z,14Z)-eicosatetraenoyl-CoA + malonyl-CoA + H(+) = (7Z,10Z,13Z,16Z)-3-oxodocosatetraenoyl-CoA + CO2 + CoA [RHEA:36475]
  (9Z,12Z,15Z)-octadecatrienoyl-CoA + malonyl-CoA + H(+) = (11Z,14Z,17Z)-3-oxoeicosatrienoyl-CoA + CO2 + CoA [RHEA:36523]
  (9Z)-octadecenoyl-CoA + malonyl-CoA + H(+) = 3-oxo-(11Z)-eicosenoyl-CoA + CO2 + CoA [RHEA:36511]
  (9Z,12Z)-octadecadienoyl-CoA + malonyl-CoA + H(+) = (11Z,14Z)-3-oxoicosa-11,14-dienoyl-CoA + CO2 + CoA [RHEA:36503]
  (9Z)-hexadecenoyl-CoA + malonyl-CoA + H(+) = 3-oxo-(11Z)-octadecenoyl-CoA + CO2 + CoA [RHEA:39675]
  (6Z,9Z,12Z)-octadecatrienoyl-CoA + malonyl-CoA + H(+) = 3-oxo-(8Z,11Z,14Z)-eicosatrienoyl-CoA + CO2 + CoA [RHEA:35379]
  (6Z,9Z,12Z,15Z)-octadecatetraenoyl-CoA + malonyl-CoA + H(+) = 3-oxo-(8Z,11Z,14Z,17Z)-eicosatetraenoyl-CoA + CO2 + CoA [RHEA:35391]
  (11Z)-octadecenoyl-CoA + malonyl-CoA + H(+) = 3-oxo-(13Z)-eicosenoyl-CoA + CO2 + CoA [RHEA:39679]
Other members. Genes: ENSZLMG00000006059.1 (A0A8D2P4L3), ENSZLMG00000006366.1 (A0A8D2P5D2), ENSZLMG00000006482.1 (A0A8D2P5G3)
